One subsystem of AGORA2 Enterococcus avium ATCC 14025, a genome-scale metabolic model of Enterococcus avium ATCC 14025, version 2.01: 11 reactions and 22 genes.

- H2O + Lactose 6-phosphate <=> 6-Phospho-D-galactose + D-glucose in the cytosol. 6-phospho-beta-galactosidase (EC 3.2.1.85), no gene assigned.
- H2O + Lactose 6-phosphate <=> 6-Phospho-D-galactose + beta D-glucose in the cytosol. 6-phospho-beta-galactosidase (EC 3.2.1.85), encoded by g.29873.CDS.1135. MetaNetX MNXR59466.
- 6-Phospho-D-galactose <=> D-Tagatose 6-phosphate in the cytosol. galactose-6-phosphate isomerase (EC 5.3.1.26), encoded by g.29873.CDS.1829 or g.29873.CDS.1739 or g.29873.CDS.1079. MetaNetX MNXR55526.
- Galactitol 1-phosphate + NAD+ <=> H+ + NADH + D-Tagatose 6-phosphate in the cytosol. Galactitol-1-phosphate dehydrogenase (EC 1.1.1.251), encoded by (g.29873.CDS.3262 or g.29873.CDS.373 or g.29873.CDS.816 or g.29873.CDS.3272 or g.29873.CDS.846 or g.29873.CDS.289) or (g.29873.CDS.3272 or g.29873.CDS.846 or g.29873.CDS.289 or g.29873.CDS.373 or g.29873.CDS.816 or g.29873.CDS.3262). MetaNetX MNXR2713.
- H2O + Lactose => D-Galactose + D-glucose in the cytosol. b-galactosidase (EC 3.2.1.23), encoded by g.29873.CDS.1158 or g.29873.CDS.1158. MetaNetX MNXR93705.
- ATP + D-Galactose => ADP + D-galactopyranose 1-phosphate + H+ in the cytosol. Galactokinase (EC 2.7.1.6), encoded by g.29873.CDS.1769. MetaNetX MNXR32659.
- D-galactopyranose 1-phosphate + H+ + UTP <=> Diphosphate + UDP-D-galactose(2-) in the cytosol. Galactose-1-Phosphate Uridylyltransferase (EC 2.7.7.10, 2.7.7.64), encoded by g.29873.CDS.1582 or g.29873.CDS.2130. Rhea 14212; KEGG R00502; MetaNetX MNXR100014.
- UDPglucose <=> UDP-D-galactose(2-) in the cytosol. UDPglucose 4-Epimerase (EC 5.1.3.2), encoded by g.29873.CDS.2190 or g.29873.CDS.2265. KEGG R00291; MetaNetX MNXR105057.
- D-galactopyranose 1-phosphate + UDPglucose <=> D-Glucose 1-phosphate + UDP-D-galactose(2-) in the cytosol. UDPglucose-Hexose-1-Phosphate Uridylyltransferase (EC 2.7.7.12), no gene assigned. KEGG R00955; MetaNetX MNXR105090.
- D-Glucose 1-phosphate + H+ + UTP <=> Diphosphate + UDPglucose in the cytosol. UTP-Glucose-1-Phosphate Uridylyltransferase (EC 2.7.7.9), encoded by g.29873.CDS.2946. MetaNetX MNXR69105.
- D-Tagatose 1,6-biphosphate <=> Dihydroxyacetone phosphate + Glyceraldehyde 3-phosphate in the cytosol. Tagatose-bisphosphate aldolase (EC 4.1.2.40), encoded by g.29873.CDS.2577 or g.29873.CDS.4541 or g.29873.CDS.4091 or g.29873.CDS.3693 or g.29873.CDS.1606. MetaNetX MNXR51075.

Genes: g.29873.CDS.1135, g.29873.CDS.1829, g.29873.CDS.1739, g.29873.CDS.1079, g.29873.CDS.1769, g.29873.CDS.1582, g.29873.CDS.2130, g.29873.CDS.2946, g.29873.CDS.3262, g.29873.CDS.373, g.29873.CDS.816, g.29873.CDS.3272, g.29873.CDS.846, g.29873.CDS.289, g.29873.CDS.1158, g.29873.CDS.2577, g.29873.CDS.4541, g.29873.CDS.4091, g.29873.CDS.3693, g.29873.CDS.1606, g.29873.CDS.2190, g.29873.CDS.2265

Subsystem: Galactose metabolism